Organism: Thiohalospira halophila DSM 15071. Proteins placed by automatic annotation (unreviewed entries).

Sub-pathway: FAD from FMN
Step 1 of 1: FAD synthase (EC 2.7.7.2); riboflavin kinase (EC 2.7.1.26). Genes: SAMN05660831_01793 (A0A1I1T9C1)
  FMN + ATP + H(+) = FAD + diphosphate [RHEA:17237]
  riboflavin + ATP = FMN + ADP + H(+) [RHEA:14357]

Pathway: FAD biosynthesis (cofactor biosynthesis) in Thiohalospira halophila DSM 15071.
